Organism: Emergomyces pasteurianus Ep9510. Proteins placed by automatic annotation (unreviewed entries).

Sub-pathway: D-glyceraldehyde 3-phosphate and acetaldehyde from 2-deoxy-alpha-D-ribose 1-phosphate
Step 2 of 2: deoxyribose-phosphate aldolase (EC 4.1.2.4). Genes: AJ78_01920 (A0A1J9QQ88)
  2-deoxy-D-ribose 5-phosphate = D-glyceraldehyde 3-phosphate + acetaldehyde [RHEA:12821]

Pathway: 2-deoxy-D-ribose 1-phosphate degradation (carbohydrate degradation) in Emergomyces pasteurianus Ep9510.
